Agmatine biosynthesis in Sphaerospermopsis reniformis

Class: Amine and polyamine biosynthesis. Proteins placed by automatic annotation (unreviewed entries).

Sub-pathway: agmatine from L-arginine
Step 1 of 1: arginine decarboxylase (EC 4.1.1.19). Genes: speA (SR1949_32420, A0A480A3P5)
  L-arginine + H(+) = agmatine + CO2 [RHEA:17641]
